phaeogem Undaria pinnatifida: 1D-myo-inositol hexakisphosphate biosynthesis II (mammalian)
Organism: Undaria pinnatifida
5 reactions and 13 genes.

- D-myo-inositol (1,4,5)-trisphosphate + ATP -> H+ + D-myo-inositol (1,3,4,5)-tetrakisphosphate + ADP in the cytosol. inositol-1,4,5-trisphosphate 3-kinase, encoded by UNPIN1205CG0040 and UNPIN0732CG0070.
- D-myo-inositol (1,3,4,5)-tetrakisphosphate + H2O -> D-myo-inositol (1,3,4)-trisphosphate + phosphate in the cytosol. D-myo-Inositol 1,3,4,5-tetrakisphosphate 5-phosphohydrolase, encoded by (UNPIN0039CG0190) or (UNPIN1253CG0090) or (UNPIN0243CG0180).
- D-myo-inositol (1,3,4)-trisphosphate + ATP -> H+ + D-myo-inositol (1,3,4,6)-tetrakisphosphate + ADP in the cytosol. ATP:1D-myo-inositol-1,3,4-trisphosphate 6-phosphotransferase, encoded by (UNPIN0039CG0190) or (UNPIN2894CG0010 and UNPIN1244CG0030) or (UNPIN1770CG0010) or (UNPIN0868CG0030).
- D-myo-inositol (1,3,4,6)-tetrakisphosphate + ATP -> H+ + D-myo-inositol 1,3,4,5,6-pentakisphosphate + ADP in the cytosol. ATP:1D-myo-inositol-1,3,4,6-tetrakisphosphate 5-phosphotransferase, encoded by UNPIN1205CG0040 and UNPIN0732CG0070.
- ATP + D-myo-inositol 1,3,4,5,6-pentakisphosphate -> phytate + H+ + ADP in the cytosol. ATP:1D-myo-inositol 1,3,4,5,6-pentakisphosphate 2-phosphotransferase, encoded by (UNPIN0364CG0150) or (UNPIN2156CG0010 and UNPIN2469CG0020 and UNPIN1482CG0010) or (UNPIN1482CG0010 and UNPIN2469CG0020).